Alanine, aspartate and glutamate metabolism in unclassified Clostridiales 5 (metagenomic species pangenome msp_0704)
Subsystem of Gut microbiome atlas model msp_0704, a genome-scale metabolic model of unclassified Clostridiales 5 (metagenomic species pangenome msp_0704). It holds 16 reactions.
The model file names no subsystems; reactions are grouped by the subsystem or pathway that their identifiers have in BiGG, VMH, KEGG or MetaCyc, so a group may be only a fragment of its pathway.

- H2O + 2-Oxoglutaramate -> NH3 + 2-Oxoglutarate in the cytosol. 2-Oxoglutaramate amidohydrolase (EC 3.5.1.3), no gene assigned.
- NADPH + 2-Oxoglutarate + L-Glutamine + H+ -> NADP + 2 L-Glutamate in the cytosol. L-Glutamate:NADP+ oxidoreductase (transaminating) (EC 1.4.1.13), no gene assigned.
- ATP + NH3 + L-Glutamate -> ADP + Phosphate + L-Glutamine + H+ in the cytosol. L-Glutamate:ammonia ligase (ADP-forming) (EC 6.3.1.2), no gene assigned.
- H2O + L-Glutamine -> NH3 + L-Glutamate in the cytosol. L-Glutamine amidohydrolase (EC 3.5.1.2, 3.5.1.38, 6.3.5.5), no gene assigned.
- L-Glutamate + H+ -> CO2 + GABA in the cytosol. L-Glutamate 1-carboxy-lyase (EC 4.1.1.15, 4.1.1.19), no gene assigned.
- 2-Oxoglutarate + GABA <-> L-Glutamate + 4-Oxobutanoate in the cytosol. 4-Aminobutanoate:2-oxoglutarate aminotransferase (EC 2.6.1.19), no gene assigned.
- 2-Oxoglutarate + L-Aspartate <-> L-Glutamate + Oxaloacetate in the cytosol. L-Aspartate:2-oxoglutarate aminotransferase (EC 2.6.1.1), no gene assigned.
- H2O + ATP + L-Aspartate + L-Glutamine -> PPi + AMP + L-Glutamate + L-Asparagine in the cytosol. L-aspartate:L-glutamine amido-ligase (AMP-forming) (EC 6.3.5.4), no gene assigned.
- H2O + L-Asparagine -> NH3 + L-Aspartate in the cytosol. L-Asparagine amidohydrolase (EC 3.5.1.1, 3.5.1.38), no gene assigned.
- ATP + NH3 + L-Aspartate -> PPi + AMP + L-Asparagine in the cytosol. L-Aspartate:ammonia ligase (AMP-forming) (EC 6.3.1.1), no gene assigned.
- L-Aspartate -> NH3 + Fumarate in the cytosol. L-Aspartate ammonia-lyase (EC 3.5.1.38, 4.3.1.1), no gene assigned.
- ATP + L-Aspartate + Citrulline <-> PPi + AMP + L-Argininosuccinate in the cytosol. L-Citrulline:L-aspartate ligase (AMP-forming) (EC 6.3.4.5), no gene assigned.
- L-Argininosuccinate -> L-Arginine + Fumarate in the cytosol. N-(L-Argininosuccinate) arginie-lyase (EC 4.3.2.1), no gene assigned.
- L-Glutamine + D-fructose-6-phosphate -> L-Glutamate + D-Glucosamine phosphate in the cytosol. L-Glutamine:D-fructose-6-phosphate aminotransferase (hexose (EC 2.6.1.16), no gene assigned.
- NADPH + NH3 + 2-Oxoglutarate + H+ -> H2O + NADP + L-Glutamate in the cytosol. L-Glutamate:NADP+ oxidoreductase (deaminating) (EC 1.4.1.3, 1.4.1.4), no gene assigned.
- H2O + 2-Oxosuccinamate -> NH3 + Oxaloacetate in the cytosol. 2-Oxosuccinamate amidohydrolase (EC 3.5.1.3), no gene assigned.